IMP biosynthesis via salvage pathway in Chryseobacterium lacus

Class: Purine metabolism. Proteins placed by automatic annotation (unreviewed entries).

Sub-pathway: IMP from hypoxanthine
Step 1 of 1: hypoxanthine phosphoribosyltransferase (EC 2.4.2.8). Genes: hpt (DQ356_10715, A0A368MVC0)
  GMP + diphosphate = guanine + 5-phospho-alpha-D-ribose 1-diphosphate [RHEA:25424]
  IMP + diphosphate = hypoxanthine + 5-phospho-alpha-D-ribose 1-diphosphate [RHEA:17973]
